(R)-pantothenate biosynthesis in Acetivibrio clariflavus DSM 19732

Class: Cofactor biosynthesis. Proteins placed by automatic annotation (unreviewed entries).

Sub-pathway: (R)-pantoate from 3-methyl-2-oxobutanoate
Step 1 of 2: 3-methyl-2-oxobutanoate hydroxymethyltransferase (EC 2.1.2.11). Genes: panB (Clocl_2126, G8LWQ2)
  (6R)-5,10-methylene-5,6,7,8-tetrahydrofolate + 3-methyl-2-oxobutanoate + H2O = 2-dehydropantoate + (6S)-5,6,7,8-tetrahydrofolate [RHEA:11824]

Sub-pathway: beta-alanine from L-aspartate
Step 1 of 1: aspartate 1-decarboxylase (EC 4.1.1.11). Genes: panD (Clocl_2124, G8LWQ0)
  L-aspartate + H(+) = beta-alanine + CO2 [RHEA:19497]

Sub-pathway: (R)-pantothenate from (R)-pantoate and beta-alanine
Step 1 of 1: pantoate--beta-alanine ligase (AMP-forming) (EC 6.3.2.1). Genes: panC (Clocl_2125, G8LWQ1)
  (R)-pantoate + beta-alanine + ATP = (R)-pantothenate + AMP + diphosphate + H(+) [RHEA:10912]
